Pyruvate oxidation in Nonomuraea ATCC 55076

Genome GCF_002057455.1 (Actinomycetota); 9 of 10 orthologous groups present.

- AcoB, Pyruvate/2-oxoglutarate/acetoin dehydrogenase complex, dehydrogenase (E1) component, beta subunit (COG0022; EC 1.2.4.1): BKM31_RS02270 (WP_080036546.1, 739 aa), BKM31_RS07420 (WP_080037448.1, 338 aa), BKM31_RS49070 (WP_080044656.1, 326 aa)
  N(6)-[(R)-lipoyl]-L-lysyl-[protein] + pyruvate + H(+) = N(6)-[(R)-S(8)-acetyldihydrolipoyl]-L-lysyl-[protein] + CO2
- AceF, Pyruvate/2-oxoglutarate dehydrogenase complex, dihydrolipoamide acyltransferase (E2) component (COG0508; EC 2.3.1.12): BKM31_RS07415 (WP_080037447.1, 461 aa), BKM31_RS29390 (WP_080041221.1, 493 aa), BKM31_RS49075 (WP_080044657.1, 542 aa), BKM31_RS53090 (WP_080045374.1, 1215 aa)
  N(6)-[(R)-dihydrolipoyl]-L-lysyl-[protein] + acetyl-CoA = N(6)-[(R)-S(8)-acetyldihydrolipoyl]-L-lysyl-[protein] + CoA
- PorA, Pyruvate:ferredoxin oxidoreductase or related 2-oxoacid:ferredoxin oxidoreductase, alpha subunit (COG0674; EC 1.2.7.1): BKM31_RS18990 (WP_080039412.1, 408 aa), BKM31_RS43035 (WP_080043584.1, 614 aa)
  2 oxidized [2Fe-2S]-[ferredoxin] + pyruvate + CoA = 2 reduced [2Fe-2S]-[ferredoxin] + acetyl-CoA + CO2 + H(+)
- PorB, Pyruvate:ferredoxin oxidoreductase or related 2-oxoacid:ferredoxin oxidoreductase, beta subunit (COG1013; EC 1.2.7.1): BKM31_RS18995 (WP_080039413.1, 326 aa), BKM31_RS43040 (WP_080043585.1, 348 aa)
  2 oxidized [2Fe-2S]-[ferredoxin] + pyruvate + CoA = 2 reduced [2Fe-2S]-[ferredoxin] + acetyl-CoA + CO2 + H(+)
- PorG, Pyruvate:ferredoxin oxidoreductase or related 2-oxoacid:ferredoxin oxidoreductase, gamma subunit (COG1014; EC 1.2.7.1): BKM31_RS18985 (WP_080039411.1, 180 aa), BKM31_RS32430 (WP_222107904.1, 1113 aa), BKM31_RS43035 (WP_080043584.1, 614 aa)
  2 oxidized [2Fe-2S]-[ferredoxin] + pyruvate + CoA = 2 reduced [2Fe-2S]-[ferredoxin] + acetyl-CoA + CO2 + H(+)
- AcoA, TPP-dependent pyruvate or acetoin dehydrogenase subunit alpha (COG1071; EC 1.2.4.1): BKM31_RS02270 (WP_080036546.1, 739 aa), BKM31_RS07425 (WP_080037449.1, 368 aa), BKM31_RS49065 (WP_080044655.1, 360 aa)
  N(6)-[(R)-lipoyl]-L-lysyl-[protein] + pyruvate + H(+) = N(6)-[(R)-S(8)-acetyldihydrolipoyl]-L-lysyl-[protein] + CO2
- PorD, Pyruvate:ferredoxin oxidoreductase or related 2-oxoacid:ferredoxin oxidoreductase, delta subunit (COG1144; EC 1.2.7.1): BKM31_RS19000 (WP_186405055.1, 539 aa)
  2 oxidized [2Fe-2S]-[ferredoxin] + pyruvate + CoA = 2 reduced [2Fe-2S]-[ferredoxin] + acetyl-CoA + CO2 + H(+)
- PflD, Pyruvate-formate lyase (COG1882; EC 2.3.1.54): BKM31_RS18365 (WP_080039319.1, 746 aa)
  formate + acetyl-CoA = pyruvate + CoA
- AceE, Pyruvate dehydrogenase complex, dehydrogenase (E1) component (COG2609; EC 1.2.4.1): BKM31_RS44150 (WP_155128742.1, 819 aa), BKM31_RS58860 (WP_230466634.1, 905 aa)
  N(6)-[(R)-lipoyl]-L-lysyl-[protein] + pyruvate + H(+) = N(6)-[(R)-S(8)-acetyldihydrolipoyl]-L-lysyl-[protein] + CO2
Not found in this genome: PDC1 (COG3961)
